# Protein homeostasis > ubiquitin-proteasome system > ubiquitin-fold protein conjugation > Cullin-based ubiquitylation complexes > SKP1-CUL1-FBX (SCF) E3 ubiquitin ligase complexes > F-BOX substrate adaptor activities

Organism: Actinidia chinensis
Source: MapMan bin assignment (PLAZA 5.0)

Protein homeostasis > ubiquitin-proteasome system > ubiquitin-fold protein conjugation > Cullin-based ubiquitylation complexes > SKP1-CUL1-FBX (SCF) E3 ubiquitin ligase complexes > F-BOX substrate adaptor activities > substrate adaptor (UFO) (2):
Actinidia31362, Actinidia34692

Protein homeostasis > ubiquitin-proteasome system > ubiquitin-fold protein conjugation > Cullin-based ubiquitylation complexes > SKP1-CUL1-FBX (SCF) E3 ubiquitin ligase complexes > F-BOX substrate adaptor activities > substrate adaptor (EDL) (1):
- Actinidia01977

Protein homeostasis > ubiquitin-proteasome system > ubiquitin-fold protein conjugation > Cullin-based ubiquitylation complexes > SKP1-CUL1-FBX (SCF) E3 ubiquitin ligase complexes > F-BOX substrate adaptor activities > substrate adaptor (FBX) (69):
Actinidia00083 Actinidia02255 Actinidia02442 Actinidia03809 Actinidia04396 Actinidia05421 Actinidia05572 Actinidia06977 Actinidia07930 Actinidia08271 Actinidia09090 Actinidia09174 Actinidia10091 Actinidia10112 Actinidia10313 Actinidia11524 Actinidia11662 Actinidia11808 Actinidia12040 Actinidia14732 Actinidia15183 Actinidia16367 Actinidia16812 Actinidia17611 Actinidia17703
Actinidia18474 Actinidia19103 Actinidia19983 Actinidia20178 Actinidia20539 Actinidia20913 Actinidia21877 Actinidia22657 Actinidia24059 Actinidia24471 Actinidia25563 Actinidia25575 Actinidia25629 Actinidia26504 Actinidia26789 Actinidia26790 Actinidia26832 Actinidia26854 Actinidia26996 Actinidia27042 Actinidia27085 Actinidia27235 Actinidia28001 Actinidia28487 Actinidia28721
Actinidia29351 Actinidia29470 Actinidia29502 Actinidia29595 Actinidia30760 Actinidia30788 Actinidia31274 Actinidia32341 Actinidia33714 Actinidia35463 Actinidia35876 Actinidia35958 Actinidia36482 Actinidia37103 Actinidia37850 Actinidia38080 Actinidia38315 Actinidia38801 Actinidia39587

Protein homeostasis > ubiquitin-proteasome system > ubiquitin-fold protein conjugation > Cullin-based ubiquitylation complexes > SKP1-CUL1-FBX (SCF) E3 ubiquitin ligase complexes > F-BOX substrate adaptor activities > substrate adaptor (RAE-like) (5):
Actinidia11543, Actinidia19772, Actinidia20774, Actinidia29062, Actinidia32548

Identifier: 19.2.2.8.1.4
Parent bin: Protein homeostasis > ubiquitin-proteasome system > ubiquitin-fold protein conjugation > Cullin-based ubiquitylation complexes > SKP1-CUL1-FBX (SCF) E3 ubiquitin ligase complexes
Child terms with annotated genes: Protein homeostasis > ubiquitin-proteasome system > ubiquitin-fold protein conjugation > Cullin-based ubiquitylation complexes > SKP1-CUL1-FBX (SCF) E3 ubiquitin ligase complexes > F-BOX substrate adaptor activities > substrate adaptor (UFO) (2); Protein homeostasis > ubiquitin-proteasome system > ubiquitin-fold protein conjugation > Cullin-based ubiquitylation complexes > SKP1-CUL1-FBX (SCF) E3 ubiquitin ligase complexes > F-BOX substrate adaptor activities > substrate adaptor (EDL) (1); Protein homeostasis > ubiquitin-proteasome system > ubiquitin-fold protein conjugation > Cullin-based ubiquitylation complexes > SKP1-CUL1-FBX (SCF) E3 ubiquitin ligase complexes > F-BOX substrate adaptor activities > substrate adaptor (FBX) (69); Protein homeostasis > ubiquitin-proteasome system > ubiquitin-fold protein conjugation > Cullin-based ubiquitylation complexes > SKP1-CUL1-FBX (SCF) E3 ubiquitin ligase complexes > F-BOX substrate adaptor activities > substrate adaptor (RAE-like) (5)
